Clusters of the STRING functional association network
Organism: Papaver somniferum
Each line gives the genes, then the name.

C5167_018943, C5167_019460, C5167_004322, C5167_006303, C5167_006304 -> Hydrogen peroxide
C5167_037587, C5167_014862, C5167_015638, C5167_024516, C5167_010152, C5167_042774 -> Mixed, incl. Hydroxycinnamoyltransferase activity, and Salicylic acid biosynthetic process
C5167_036496, C5167_036699, C5167_037515, C5167_017976, C5167_012137, C5167_021150, C5167_014245, C5167_015850, C5167_024066, C5167_011654, C5167_048296, C5167_000265, C5167_051206, C5167_000600, C5167_001153, C5167_043697, C5167_044610, C5167_045287, C5167_047561, C5167_047756 -> Mixed, incl. Salicylic acid biosynthetic process, and Diterpenoid catabolic process
C5167_036496, C5167_036699, C5167_037515, C5167_021150, C5167_015850, C5167_011654, C5167_000265, C5167_051206, C5167_001153, C5167_043697, C5167_044610, C5167_045287, C5167_047756 -> Mixed, incl. Salicylic acid biosynthetic process, and Hydroxycinnamoyltransferase activity
C5167_036496, C5167_015850, C5167_051206, C5167_043697, C5167_047756 -> Mixed, incl. Hydroxycinnamoyltransferase activity, and Salicylic acid biosynthetic process
C5167_037625, C5167_012803, C5167_012801, C5167_023661, C5167_010178, C5167_032201 -> Mitochondrial transcription initiation
C5167_017976, C5167_012137, C5167_014245, C5167_024066, C5167_048296, C5167_000600, C5167_047561 -> Salicylic acid biosynthetic process, and GH3 family
C5167_039035, C5167_039131, C5167_039120, C5167_009443, C5167_033950 -> Mannose type O-glycan biosynthesis, and mRNA stabilization
C5167_036416, C5167_036649, C5167_036366, C5167_037266, C5167_036890, C5167_038566, C5167_037778, C5167_038084, C5167_038055, C5167_040713, C5167_040705, C5167_020122, C5167_015637, C5167_023043, C5167_021800, C5167_023836, C5167_008168, C5167_025958, C5167_008387, C5167_011019, C5167_010618, C5167_010617, C5167_031353, C5167_011467, C5167_031783, C5167_011583, C5167_031403, C5167_031906, C5167_033938, C5167_035550, C5167_048107, C5167_048552, C5167_049782, C5167_000264, C5167_000441, C5167_000501, C5167_000593, C5167_001279, C5167_002045, C5167_000437, C5167_003231, C5167_043531, C5167_045551, C5167_044255, C5167_044329, C5167_044896, C5167_046183, C5167_046508, C5167_047673, C5167_047674 -> UDP-glycosyltransferase family, conserved site
C5167_036416, C5167_036649, C5167_036366, C5167_037266, C5167_036890, C5167_038566, C5167_037778, C5167_040705, C5167_020122, C5167_015637, C5167_023043, C5167_021800, C5167_023836, C5167_008168, C5167_025958, C5167_008387, C5167_011019, C5167_010618, C5167_010617, C5167_031353, C5167_011467, C5167_031783, C5167_011583, C5167_031906, C5167_033938, C5167_035550, C5167_048107, C5167_048552, C5167_049782, C5167_000264, C5167_000441, C5167_000501, C5167_000593, C5167_001279, C5167_002045, C5167_003231, C5167_043531, C5167_045551, C5167_044329, C5167_044896, C5167_046508, C5167_047673, C5167_047674 -> UDP-glucoronosyl and UDP-glucosyl transferase
C5167_036366, C5167_037266, C5167_036890, C5167_038566, C5167_037778, C5167_040705, C5167_015637, C5167_023043, C5167_021800, C5167_023836, C5167_008168, C5167_008387, C5167_011019, C5167_010618, C5167_010617, C5167_031353, C5167_011467, C5167_031783, C5167_011583, C5167_031906, C5167_033938, C5167_035550, C5167_048552, C5167_049782, C5167_000264, C5167_000441, C5167_000501, C5167_000593, C5167_001279, C5167_003231, C5167_043531, C5167_045551, C5167_044896, C5167_046508, C5167_047673, C5167_047674 -> UDP-glucoronosyl and UDP-glucosyl transferase
C5167_036366, C5167_036890, C5167_038566, C5167_037778, C5167_015637, C5167_023043, C5167_021800, C5167_023836, C5167_008168, C5167_011019, C5167_010618, C5167_010617, C5167_011467, C5167_031783, C5167_011583, C5167_031906, C5167_033938, C5167_049782, C5167_000264, C5167_000501, C5167_000593, C5167_001279, C5167_043531, C5167_045551, C5167_044896, C5167_046508, C5167_047673, C5167_047674 -> UDP-glucoronosyl and UDP-glucosyl transferase
C5167_038566, C5167_037778, C5167_015637, C5167_021800, C5167_023836, C5167_008168, C5167_011019, C5167_010618, C5167_011467, C5167_031783, C5167_011583, C5167_031906, C5167_033938, C5167_000264, C5167_000501, C5167_000593, C5167_001279, C5167_043531, C5167_045551, C5167_044896, C5167_046508, C5167_047673, C5167_047674 -> UDP-glucoronosyl and UDP-glucosyl transferase
C5167_038566, C5167_015637, C5167_021800, C5167_023836, C5167_011019, C5167_010618, C5167_011467, C5167_011583, C5167_031906, C5167_000264, C5167_000593, C5167_001279, C5167_043531, C5167_045551, C5167_044896, C5167_046508, C5167_047673 -> UDP-glucoronosyl and UDP-glucosyl transferase
C5167_038566, C5167_010618, C5167_031906, C5167_001279, C5167_045551, C5167_046508 -> UDP-glucoronosyl and UDP-glucosyl transferase
C5167_015637, C5167_023836, C5167_011467, C5167_044896, C5167_047673 -> UDP-glycosyltransferase family, conserved site
C5167_037778, C5167_008168, C5167_031783, C5167_033938, C5167_000501, C5167_047674 -> UDP-glycosyltransferase family, conserved site
C5167_036366, C5167_036890, C5167_023043, C5167_010617, C5167_049782 -> Xenobiotic catabolic process, and Quercetin 3-O-glucosyltransferase activity
C5167_040705, C5167_008387, C5167_031353, C5167_048552, C5167_000441 -> Mixed, incl. Xenobiotic catabolic process, and Glycosyltransferase family 28 C-terminal domain
C5167_041256, C5167_018528, C5167_018386, C5167_020044, C5167_020944, C5167_012426, C5167_015494, C5167_014832, C5167_006272, C5167_024708, C5167_025718, C5167_008245, C5167_032697, C5167_034336, C5167_048312, C5167_049494, C5167_043351, C5167_046220 -> Peptidyl-arginine methylation, and Beta-glucanase
C5167_038084, C5167_038055, C5167_040713, C5167_031403, C5167_000437, C5167_044255, C5167_046183 -> UDP-glycosyltransferase family, conserved site
C5167_041256, C5167_018386, C5167_020044, C5167_020944, C5167_012426, C5167_015494, C5167_014832, C5167_006272, C5167_024708, C5167_034336, C5167_049494, C5167_046220 -> Protein arginine N-methyltransferase, and Beta-glucanase
C5167_037147, C5167_016932, C5167_018632, C5167_015124, C5167_025393, C5167_032010, C5167_002761, C5167_003232, C5167_043530, C5167_044886, C5167_046458 -> UDP-glycosyltransferase family, conserved site, and ATP-binding cassette transporter, PDR-like subfamily G, domain 1
C5167_018632, C5167_015124, C5167_025393, C5167_044886, C5167_046458 -> Mixed, incl. ATP-binding cassette transporter, PDR-like subfamily G, domain 1, and Glycosyltransferase family 28 C-terminal domain
C5167_041256, C5167_020044, C5167_012426, C5167_015494, C5167_006272, C5167_024708 -> Peptidyl-arginine methylation, and Beta-glucanase
C5167_024102, C5167_025975, C5167_010198, C5167_031351, C5167_044893 -> Glycosyltransferase family 28 C-terminal domain, and UDP-glucoronosyl and UDP-glucosyl transferase
C5167_020325, C5167_005226, C5167_023684, C5167_022790, C5167_023683, C5167_023749, C5167_008164, C5167_008171, C5167_008172, C5167_008166, C5167_033745, C5167_048767, C5167_047669 -> Xenobiotic catabolic process, and Quercetin 3-O-glucosyltransferase activity
C5167_020325, C5167_005226, C5167_023684, C5167_008171, C5167_008166, C5167_047669 -> Mixed, incl. Xenobiotic catabolic process, and Flavone metabolic process
C5167_037074, C5167_017755, C5167_013976, C5167_033386, C5167_050294 -> Fusaric acid resistance protein family, and O-methyltransferase domain
C5167_041127, C5167_018902, C5167_005741, C5167_023543, C5167_043179 -> Flavone metabolic process, and Anthocyanin-containing compound biosynthetic process
C5167_037738, C5167_039200, C5167_039537, C5167_017899, C5167_019141, C5167_021263, C5167_013068, C5167_013560, C5167_013075, C5167_014261, C5167_015492, C5167_014708, C5167_015122, C5167_004336, C5167_005813, C5167_004915, C5167_005187, C5167_005905, C5167_005626, C5167_021684, C5167_022947, C5167_023579, C5167_023881, C5167_023574, C5167_023621, C5167_024779, C5167_024891, C5167_023882, C5167_008187, C5167_008965, C5167_009235, C5167_011290, C5167_010292, C5167_010427, C5167_010904, C5167_011512, C5167_031833, C5167_032504, C5167_033238, C5167_034362, C5167_048797, C5167_048577, C5167_048073, C5167_048067, C5167_049814, C5167_000320, C5167_000623, C5167_002759, C5167_001795, C5167_002030, C5167_042434, C5167_043027, C5167_044904, C5167_045633, C5167_044917, C5167_045736, C5167_046772, C5167_047645, C5167_046950 -> Flavonoid biosynthetic process, and Epidermal cell fate specification
C5167_037738, C5167_039200, C5167_017899, C5167_019141, C5167_021263, C5167_013068, C5167_013560, C5167_013075, C5167_014261, C5167_015492, C5167_015122, C5167_004336, C5167_005813, C5167_004915, C5167_005187, C5167_005905, C5167_005626, C5167_021684, C5167_022947, C5167_023579, C5167_023574, C5167_023621, C5167_024779, C5167_008187, C5167_009235, C5167_011290, C5167_010292, C5167_010904, C5167_011512, C5167_033238, C5167_034362, C5167_048797, C5167_048577, C5167_048073, C5167_048067, C5167_049814, C5167_000320, C5167_000623, C5167_002759, C5167_001795, C5167_002030, C5167_042434, C5167_043027, C5167_044904, C5167_045633, C5167_044917, C5167_045736, C5167_046772, C5167_047645, C5167_046950 -> Mixed, incl. Flavonoid biosynthetic process, and Epidermal cell fate specification
C5167_039200, C5167_017899, C5167_019141, C5167_021263, C5167_013068, C5167_013075, C5167_014261, C5167_015492, C5167_015122, C5167_005813, C5167_004915, C5167_005187, C5167_005626, C5167_021684, C5167_022947, C5167_023579, C5167_023574, C5167_023621, C5167_024779, C5167_008187, C5167_009235, C5167_011290, C5167_010904, C5167_011512, C5167_034362, C5167_048797, C5167_048577, C5167_000623, C5167_002759, C5167_001795, C5167_002030, C5167_042434, C5167_043027, C5167_044904, C5167_045633, C5167_044917, C5167_045736, C5167_046772 -> Flavonoid biosynthetic process, and Seed coat development
C5167_017899, C5167_019141, C5167_021263, C5167_013068, C5167_013075, C5167_014261, C5167_005813, C5167_004915, C5167_005626, C5167_021684, C5167_022947, C5167_023579, C5167_023574, C5167_023621, C5167_024779, C5167_008187, C5167_011512, C5167_034362, C5167_048577, C5167_000623, C5167_002759, C5167_001795, C5167_002030, C5167_043027, C5167_044904, C5167_045633, C5167_044917, C5167_045736, C5167_046772 -> Flavonoid biosynthetic process, and Phenylcoumaran benzylic ether reductase-like
C5167_019141, C5167_013068, C5167_013075, C5167_005813, C5167_004915, C5167_005626, C5167_022947, C5167_023579, C5167_023574, C5167_023621, C5167_024779, C5167_034362, C5167_048577, C5167_000623, C5167_002759, C5167_043027, C5167_044904, C5167_044917, C5167_046772 -> Mixed, incl. Anthocyanin biosynthesis, and Chalcone isomerase activity
C5167_019141, C5167_004915, C5167_005626, C5167_022947, C5167_023579, C5167_023574, C5167_023621, C5167_034362, C5167_048577, C5167_043027 -> Anthocyanin biosynthesis, and Leucocyanidin oxygenase activity
C5167_019141, C5167_004915, C5167_023574, C5167_048577, C5167_043027 -> Leucocyanidin oxygenase activity, and Anthocyanidin reductase activity
C5167_013068, C5167_013075, C5167_005813, C5167_024779, C5167_002759, C5167_044904 -> Flavonol synthase activity, and Flavone and flavonol biosynthesis
C5167_017899, C5167_021263, C5167_014261, C5167_021684, C5167_008187, C5167_011512 -> Proanthocyanidin biosynthetic process, and Epidermal cell fate specification
C5167_039200, C5167_015492, C5167_015122, C5167_005187, C5167_009235, C5167_010904, C5167_048797 -> Mixed, incl. Flavone metabolic process, and NAD-dependent epimerase/dehydratase
